Regulon: RrC32_p14 targets
Species: Raphanus raphanistrum
Database: PlantRegMap
Method: promoter scan with the factor's binding motif, no further support

Genes with the motif in their promoter (895):
RrC10022_p1 RrC1003_p1 RrC10044_p1 RrC10087_p1 RrC10087_p2 RrC100_p4 RrC10137_p2 RrC1013_p8 RrC10157_p1 RrC10171_p1 RrC10181_p3 RrC10196_p3 RrC101_p1 RrC10204_p1 RrC1024_p2 RrC10273_p1 RrC10357_p1 RrC1036_p5 RrC1038_p3 RrC10404_p1 RrC10414_p1 RrC10453_p2 RrC10490_p1 RrC10490_p2 RrC1050_p5
RrC1053_p5 RrC1054_p3 RrC1056_p4 RrC10587_p2 RrC10589_p1 RrC10631_p1 RrC1065_p1 RrC106_p3 RrC1071_p2 RrC10729_p3 RrC10761_p3 RrC1078_p3 RrC107_p2 RrC10839_p4 RrC10844_p1 RrC10878_p1 RrC109_p12 RrC11002_p2 RrC11040_p2 RrC1105_p2 RrC11076_p1 RrC11100_p1 RrC11109_p2 RrC11124_p2 RrC1112_p2
RrC11182_p1 RrC111_p3 RrC1122_p7 RrC1129_p5 RrC1136_p9 RrC1139_p1 RrC11436_p1 RrC11452_p2 RrC1145_p1 RrC11497_p2 RrC11514_p1 RrC11518_p1 RrC11545_p1 RrC1158_p2 RrC11590_p1 RrC1170_p2 RrC1174_p3 RrC11785_p1 RrC1179_p2 RrC1182_p5 RrC1193_p1 RrC11971_p2 RrC11971_p3 RrC1198_p5 RrC1198_p6
RrC12089_p1 RrC1211_p4 RrC12130_p1 RrC1214_p1 RrC12173_p1 RrC121_p4 RrC121_p5 RrC12363_p1 RrC12401_p1 RrC12403_p2 RrC12454_p1 RrC12460_p2 RrC12466_p1 RrC12470_p1 RrC1251_p1 RrC12591_p1 RrC12592_p2 RrC1266_p5 RrC12729_p1 RrC12761_p2 RrC12835_p1 RrC12999_p1 RrC1299_p3 RrC13217_p1 RrC13258_p1
RrC13266_p2 RrC13310_p2 RrC1338_p2 RrC133_p5 RrC1346_p3 RrC134_p6 RrC13571_p2 RrC1357_p2 RrC1357_p3 RrC13649_p1 RrC1371_p4 RrC13778_p1 RrC1377_p5 RrC13805_p1 RrC13808_p1 RrC1382_p4 RrC1384_p4 RrC13883_p1 RrC13990_p1 RrC14023_p1 RrC1402_p4 RrC14087_p1 RrC14162_p1 RrC14190_p1 RrC141_p1
RrC141_p6 RrC14261_p1 RrC14261_p2 RrC142_p6 RrC14308_p1 RrC1436_p5 RrC1437_p4 RrC1437_p6 RrC14437_p2 RrC14437_p3 RrC14461_p2 RrC14462_p1 RrC144_p12 RrC14513_p1 RrC1455_p1 RrC14626_p1 RrC1472_p1 RrC1472_p2 RrC14793_p1 RrC1480_p1 RrC14814_p1 RrC1490_p6 RrC14962_p1 RrC15026_p1 RrC15074_p1
RrC15109_p1 RrC1520_p4 RrC1522_p5 RrC15230_p1 RrC15241_p1 RrC152_p7 RrC1532_p3 RrC15422_p1 RrC1544_p7 RrC15501_p1 RrC15565_p1 RrC15661_p1 RrC15742_p1 RrC1577_p5 RrC1588_p6 RrC15902_p1 RrC15957_p1 RrC1599_p1 RrC159_p1 RrC15_p12 RrC15_p17 RrC1605_p1 RrC16090_p1 RrC1609_p1 RrC1609_p3
RrC16110_p1 RrC16113_p1 RrC16148_p2 RrC16149_p1 RrC1618_p3 RrC16288_p1 RrC1631_p2 RrC16455_p1 RrC1645_p1 RrC1645_p2 RrC16461_p1 RrC16467_p1 RrC16479_p2 RrC1653_p2 RrC16587_p1 RrC16647_p2 RrC16749_p1 RrC1678_p1 RrC1678_p2 RrC1680_p2 RrC16884_p1 RrC16907_p2 RrC169_p3 RrC1704_p1 RrC1709_p3
RrC17113_p1 RrC1718_p4 RrC17216_p1 RrC17244_p1 RrC1724_p6 RrC17288_p1 RrC1744_p2 RrC1745_p2 RrC17472_p3 RrC17508_p1 RrC1752_p1 RrC17548_p1 RrC1754_p5 RrC17569_p1 RrC175_p5 RrC17668_p2 RrC1768_p2 RrC1770_p5 RrC1777_p4 RrC1778_p3 RrC17815_p1 RrC17832_p1 RrC1784_p7 RrC17866_p1 RrC1789_p4
RrC1791_p2 RrC17959_p1 RrC1799_p2 RrC18086_p1 RrC180_p1 RrC180_p8 RrC181_p10 RrC181_p4 RrC1822_p1 RrC18250_p1 RrC1836_p1 RrC1837_p3 RrC1840_p5 RrC1841_p1 RrC18420_p1 RrC18462_p1 RrC1850_p3 RrC1850_p4 RrC1859_p5 RrC185_p5 RrC18642_p1 RrC1865_p4 RrC1868_p2 RrC1877_p3 RrC187_p2
RrC1888_p2 RrC19085_p1 RrC1910_p1 RrC1917_p2 RrC19205_p1 RrC19246_p2 RrC19299_p2 RrC19315_p1 RrC19333_p1 RrC19351_p1 RrC1942_p2 RrC19461_p1 RrC1948_p4 RrC196_p1 RrC196_p8 RrC19701_p1 RrC19721_p2 RrC19846_p1 RrC20005_p1 RrC2001_p6 RrC2002_p2 RrC20076_p1 RrC200_p6 RrC20109_p2 RrC20274_p1
RrC2029_p1 RrC2029_p2 RrC2031_p6 RrC20325_p1 RrC2036_p3 RrC20449_p2 RrC2050_p1 RrC20547_p1 RrC20553_p1 RrC2058_p3 RrC20593_p1 RrC2064_p4 RrC2076_p3 RrC20821_p2 RrC20870_p1 RrC208_p10 RrC208_p5 RrC21035_p1 RrC21045_p1 RrC2112_p5 RrC2129_p4 RrC2131_p1 RrC2132_p4 RrC213_p3 RrC213_p9
RrC21451_p1 RrC21476_p1 RrC2148_p2 RrC2149_p3 RrC214_p8 RrC2150_p1 RrC2157_p1 RrC21667_p1 RrC2166_p2 RrC216_p1 RrC2190_p2 RrC2191_p2 RrC219_p5 RrC2200_p2 RrC2207_p1 RrC22123_p1 RrC22159_p1 RrC2221_p1 RrC22259_p1 RrC2238_p1 RrC22400_p1 RrC22524_p1 RrC2254_p1 RrC2269_p6 RrC226_p5
RrC2281_p4 RrC22881_p1 RrC2296_p1 RrC2297_p1 RrC23000_p1 RrC23096_p1 RrC2309_p3 RrC230_p1 RrC230_p9 RrC2311_p2 RrC23216_p1 RrC2327_p2 RrC2328_p1 RrC233_p6 RrC2341_p1 RrC2343_p6 RrC23441_p1 RrC23491_p1 RrC2353_p4 RrC23551_p1 RrC2356_p3 RrC235_p8 RrC2360_p2 RrC2383_p2 RrC2388_p6
RrC23933_p1 RrC23998_p1 RrC23_p1 RrC23_p2 RrC23_p4 RrC241_p8 RrC2421_p3 RrC2422_p1 RrC2430_p1 RrC24333_p1 RrC2433_p6 RrC2438_p2 RrC2444_p3 RrC2445_p1 RrC2459_p1 RrC245_p7 RrC24720_p1 RrC24735_p1 RrC24800_p1 RrC24904_p1 RrC2500_p3 RrC25015_p1 RrC2521_p2 RrC252_p6 RrC2531_p5
RrC2532_p5 RrC25353_p1 RrC2535_p1 RrC25434_p1 RrC25468_p1 RrC25487_p1 RrC25633_p1 RrC2564_p1 RrC2569_p1 RrC25739_p1 RrC2576_p6 RrC2596_p3 RrC25_p2 RrC2602_p1 RrC26100_p1 RrC26194_p1 RrC262_p2 RrC26391_p1 RrC263_p1 RrC26466_p1 RrC26500_p1 RrC2683_p1 RrC2705_p5 RrC2706_p2 RrC2710_p2
RrC27218_p1 RrC2721_p4 RrC272_p1 RrC27328_p1 RrC2732_p2 RrC2753_p1 RrC27730_p1 RrC277_p5 RrC27842_p1 RrC27968_p1 RrC2797_p3 RrC2797_p5 RrC2805_p1 RrC28192_p1 RrC281_p6 RrC28416_p1 RrC2857_p4 RrC2860_p3 RrC2864_p3 RrC2889_p2 RrC28949_p1 RrC28_p11 RrC2903_p1 RrC2910_p1 RrC2910_p4
RrC2911_p1 RrC2914_p1 RrC2916_p2 RrC2919_p2 RrC2943_p2 RrC29448_p1 RrC2946_p1 RrC29477_p1 RrC2950_p5 RrC2957_p3 RrC296_p6 RrC29751_p1 RrC299_p3 RrC3015_p2 RrC3025_p1 RrC3029_p3 RrC302_p7 RrC302_p9 RrC3032_p3 RrC3043_p1 RrC3048_p2 RrC3053_p1 RrC3069_p1 RrC3070_p1 RrC309_p8
RrC30_p4 RrC31066_p1 RrC31375_p1 RrC3140_p1 RrC31427_p1 RrC3142_p1 RrC3145_p5 RrC31474_p1 RrC314_p5 RrC3152_p1 RrC3166_p4 RrC31866_p1 RrC3214_p1 RrC3229_p2 RrC32338_p1 RrC3238_p4 RrC32599_p1 RrC3267_p4 RrC32_p14 RrC3314_p1 RrC3336_p2 RrC3338_p3 RrC3344_p1 RrC334_p3 RrC3355_p2
RrC335_p9 RrC3371_p2 RrC3400_p2 RrC3405_p1 RrC341_p3 RrC3434_p2 RrC3438_p4 RrC3442_p2 RrC3457_p4 RrC3479_p3 RrC3480_p4 RrC3488_p1 RrC3488_p4 RrC350_p6 RrC35235_p1 RrC353_p3 RrC353_p4 RrC3547_p4 RrC354_p1 RrC3561_p3 RrC3576_p1 RrC3582_p5 RrC3597_p4 RrC3620_p1 RrC36379_p1
RrC36476_p1 RrC3655_p3 RrC3672_p3 RrC3676_p2 RrC3677_p1 RrC3677_p2 RrC368_p3 RrC3693_p3 RrC3708_p1 RrC3718_p2 RrC3739_p5 RrC3753_p1 RrC376_p9 RrC3775_p2 RrC3783_p3 RrC379_p1 RrC381_p2 RrC38207_p1 RrC3820_p2 RrC3835_p2 RrC384_p2 RrC38543_p1 RrC3871_p2 RrC3880_p2 RrC3896_p5
RrC3898_p1 RrC38_p1 RrC3900_p1 RrC391_p6 RrC3927_p2 RrC3927_p4 RrC3933_p3 RrC3944_p2 RrC3962_p5 RrC396_p10 RrC396_p11 RrC396_p12 RrC39895_p1 RrC398_p5 RrC3998_p4 RrC39_p6 RrC3_p3 RrC401_p8 RrC4032_p2 RrC4040_p2 RrC4052_p1 RrC4068_p2 RrC4086_p4 RrC4095_p3 RrC4106_p2
RrC4113_p2 RrC4119_p1 RrC413_p11 RrC4155_p4 RrC4163_p3 RrC4186_p2 RrC4188_p2 RrC4195_p4 RrC4195_p5 RrC4199_p1 RrC41_p6 RrC4222_p1 RrC42274_p1 RrC423_p1 RrC4246_p2 RrC4263_p2 RrC426_p6 RrC4296_p3 RrC42_p3 RrC430_p4 RrC4322_p2 RrC43292_p1 RrC432_p7 RrC43488_p1 RrC4356_p1
RrC4414_p2 RrC441_p10 RrC4455_p1 RrC4483_p4 RrC448_p8 RrC4500_p1 RrC4514_p2 RrC4529_p3 RrC452_p10 RrC4540_p1 RrC4558_p1 RrC4565_p1 RrC4594_p3 RrC459_p6 RrC45_p1 RrC4607_p1 RrC4632_p1 RrC4656_p1 RrC4688_p1 RrC4688_p2 RrC47306_p1 RrC4730_p2 RrC4737_p3 RrC47798_p1 RrC47807_p1
RrC4787_p1 RrC480_p5 RrC4834_p2 RrC4871_p1 RrC4895_p1 RrC4905_p4 RrC4930_p2 RrC4937_p2 RrC493_p4 RrC4969_p3 RrC5018_p3 RrC501_p4 RrC5027_p2 RrC5028_p1 RrC5067_p2 RrC5077_p1 RrC5084_p1 RrC5085_p1 RrC508_p5 RrC511_p6 RrC5128_p1 RrC5128_p2 RrC512_p4 RrC5140_p2 RrC5171_p2
RrC5224_p1 RrC5246_p3 RrC5273_p2 RrC527_p3 RrC527_p4 RrC5280_p1 RrC528_p4 RrC5311_p1 RrC5324_p2 RrC5326_p1 RrC533_p4 RrC533_p5 RrC5361_p1 RrC5367_p3 RrC5382_p2 RrC5389_p1 RrC538_p6 RrC538_p7 RrC539_p3 RrC53_p10 RrC542_p2 RrC5446_p1 RrC546_p8 RrC546_p9 RrC5526_p1
RrC5539_p2 RrC5542_p2 RrC5584_p1 RrC55_p3 RrC55_p4 RrC5606_p1 RrC5606_p3 RrC5611_p5 RrC5633_p2 RrC569_p4 RrC5751_p1 RrC575_p8 RrC5763_p1 RrC5774_p1 RrC577_p3 RrC5780_p2 RrC5791_p3 RrC579_p3 RrC5826_p2 RrC5839_p1 RrC583_p3 RrC58512_p1 RrC586_p1 RrC5876_p3 RrC590_p9
RrC591_p2 RrC5945_p2 RrC5946_p2 RrC59645_p1 RrC5964_p2 RrC598_p3 RrC5998_p2 RrC6024_p1 RrC6027_p4 RrC6055_p1 RrC6114_p4 RrC6118_p1 RrC6122_p3 RrC6130_p1 RrC6134_p1 RrC6151_p1 RrC6169_p1 RrC6188_p1 RrC6200_p2 RrC6261_p1 RrC6261_p2 RrC6265_p1 RrC6268_p2 RrC629_p8 RrC629_p9
RrC62_p8 RrC6300_p1 RrC6308_p1 RrC6325_p4 RrC6341_p1 RrC6376_p1 RrC63_p13 RrC640_p4 RrC640_p5 RrC641_p6 RrC6429_p1 RrC6443_p1 RrC6458_p2 RrC6468_p2 RrC6492_p2 RrC6500_p1 RrC6506_p2 RrC651_p4 RrC6533_p2 RrC6552_p1 RrC6553_p1 RrC6561_p1 RrC6586_p3 RrC65_p14 RrC65_p4
RrC6610_p3 RrC665_p2 RrC6667_p2 RrC6694_p4 RrC6715_p2 RrC6741_p1 RrC6748_p1 RrC675_p1 RrC6769_p1 RrC6779_p2 RrC6789_p2 RrC684_p6 RrC6932_p1 RrC6933_p3 RrC6967_p1 RrC6999_p1 RrC6_p10 RrC7012_p1 RrC705_p2 RrC7084_p3 RrC712_p3 RrC7183_p3 RrC7184_p1 RrC7188_p1 RrC719_p9
RrC7226_p1 RrC7228_p2 RrC725_p1 RrC726_p4 RrC727_p2 RrC7304_p2 RrC7312_p1 RrC7312_p2 RrC7340_p2 RrC7364_p1 RrC736_p1 RrC7388_p1 RrC7422_p1 RrC7430_p1 RrC7439_p2 RrC745_p5 RrC745_p8 RrC7463_p1 RrC7498_p1 RrC7505_p1 RrC751_p6 RrC7568_p4 RrC7568_p5 RrC7574_p3 RrC757_p1
RrC760_p3 RrC7615_p1 RrC7633_p1 RrC7663_p1 RrC7698_p1 RrC7729_p2 RrC7731_p3 RrC7735_p1 RrC773_p1 RrC7751_p1 RrC7781_p2 RrC77_p12 RrC780_p6 RrC7837_p2 RrC7844_p2 RrC7881_p1 RrC7885_p1 RrC7886_p2 RrC7891_p1 RrC7898_p1 RrC7921_p1 RrC796_p3 RrC796_p4 RrC796_p5 RrC7978_p4
RrC797_p2 RrC8024_p1 RrC804_p5 RrC8064_p1 RrC807_p9 RrC8131_p2 RrC8136_p1 RrC8143_p1 RrC8152_p1 RrC8196_p1 RrC81_p3 RrC8237_p1 RrC8259_p1 RrC827_p2 RrC82_p13 RrC8368_p3 RrC8405_p1 RrC8465_p1 RrC84_p3 RrC8507_p1 RrC8528_p1 RrC8530_p1 RrC856_p1 RrC8573_p1 RrC857_p2
RrC8692_p1 RrC8720_p2 RrC876_p1 RrC878_p5 RrC878_p6 RrC8790_p1 RrC87_p1 RrC87_p11 RrC87_p3 RrC882_p1 RrC8838_p1 RrC8852_p1 RrC8898_p1 RrC8905_p2 RrC8917_p1 RrC891_p2 RrC891_p3 RrC893_p4 RrC893_p5 RrC8961_p1 RrC8_p9 RrC9051_p2 RrC9067_p1 RrC908_p2 RrC9104_p1
RrC9105_p2 RrC9117_p1 RrC9135_p1 RrC9136_p1 RrC917_p5 RrC917_p6 RrC9220_p2 RrC9261_p2 RrC9262_p2 RrC9282_p1 RrC9289_p1 RrC9295_p1 RrC9297_p1 RrC929_p2 RrC933_p2 RrC9365_p2 RrC9382_p2 RrC9392_p1 RrC9392_p3 RrC9399_p1 RrC93_p1 RrC9404_p1 RrC9405_p1 RrC942_p2 RrC9517_p1
RrC952_p6 RrC9570_p4 RrC9573_p2 RrC9594_p1 RrC959_p2 RrC9612_p2 RrC9613_p1 RrC9679_p1 RrC9685_p1 RrC9715_p1 RrC973_p3 RrC9781_p1 RrC978_p5 RrC9848_p1 RrC9862_p2 RrC9879_p1 RrC9881_p1 RrC998_p5 RrC998_p6 RrC9_p7
